A KEGG organism pathway
Organism: Saccharomyces eubayanus (Eukaryotes > Fungi > Ascomycetes > Saccharomycetes)
The steps and any description are KEGG's general ones. This genome's genes are matched to them by orthology.

Reaction sequence 1:
(1) D-Mannose => D-Mannose 6-phosphate. ATP + D-Mannose <=> ADP + D-Mannose 6-phosphate (R01326, EC 2.7.1.1). Catalysed by hexokinase: DI49_1714, DI49_1730, DI49_3939, DI49_0678, DI49_0716.
(2) D-Mannose 6-phosphate <=> D-Mannose 1-phosphate (R01818, EC 5.4.2.8). Catalysed by phosphomannomutase: DI49_1612.
(3) D-Mannose 1-phosphate => GDP-mannose. GTP + D-Mannose 1-phosphate <=> Diphosphate + GDP-mannose (R00885, EC 2.7.7.13). Catalysed by mannose-1-phosphate guanylyltransferase: DI49_1007.

Further reactions:
- D-Fructose 6-phosphate <=> D-Mannose 6-phosphate. D-Mannose 6-phosphate <=> D-Fructose 6-phosphate (R00772, EC 5.3.1.8). Catalysed by mannose-6-phosphate isomerase: DI49_1397.
- D-Fructose => D-Fructose 6-phosphate. ATP + D-Fructose <=> ADP + D-Fructose 6-phosphate (R00760, EC 2.7.1.1). Catalysed by hexokinase: DI49_1714, DI49_1730, DI49_3939, DI49_0678, DI49_0716.
- D-Fructose 6-phosphate => D-Fructose 1,6-bisphosphate. ATP + D-Fructose 6-phosphate <=> ADP + D-Fructose 1,6-bisphosphate (R00756, EC 2.7.1.11). Catalysed by 6-phosphofructokinase 1: DI49_2204, DI49_4289.
- D-Fructose 1,6-bisphosphate => D-Fructose 6-phosphate. D-Fructose 1,6-bisphosphate + H2O <=> D-Fructose 6-phosphate + Orthophosphate (R00762, EC 3.1.3.11). Catalysed by fructose-1,6-bisphosphatase I: DI49_3876.
- D-Fructose 1,6-bisphosphate <=> D-Glyceraldehyde 3-phosphate. D-Fructose 1,6-bisphosphate <=> Glycerone phosphate + D-Glyceraldehyde 3-phosphate (R01068, EC 4.1.2.13). Catalysed by fructose-bisphosphate aldolase, class II: DI49_3314.
- D-Glyceraldehyde 3-phosphate <=> Glycerone phosphate (R01015, EC 5.3.1.1). Catalysed by triosephosphate isomerase (TIM): DI49_0245.
- D-Fructose 6-phosphate => beta-D-Fructose 2,6-bisphosphate. ATP + D-Fructose 6-phosphate <=> ADP + beta-D-Fructose 2,6-bisphosphate (R13202, EC 2.7.1.105). Catalysed by 6-phosphofructo-2-kinase: DI49_2272, DI49_2678.
- beta-D-Fructose 2,6-bisphosphate => D-Fructose 6-phosphate. beta-D-Fructose 2,6-bisphosphate + H2O <=> D-Fructose 6-phosphate + Orthophosphate (R00763, EC 3.1.3.46). Catalysed by 6-phosphofructo-2-kinase / fructose-2,6-biphosphatase 2: DI49_2872; 6-phosphofructo-2-kinase / fructose-2,6-biphosphatase 4: DI49_3846.
- D-Fructose 1-phosphate <=> Glycerone phosphate + D-Glyceraldehyde (R02568, EC 4.1.2.13). Catalysed by fructose-bisphosphate aldolase, class II: DI49_3314.
- D-Glyceraldehyde => D-Glyceraldehyde 3-phosphate. ATP + D-Glyceraldehyde <=> ADP + D-Glyceraldehyde 3-phosphate (R01059, EC 2.7.1.28). Catalysed by triose/dihydroxyacetone kinase / FAD-AMP lyase (cyclizing): DI49_4021, DI49_1319.
- D-Sorbitol <=> D-Fructose. D-Sorbitol + NAD+ <=> D-Fructose + NADH + H+ (R00875, EC 1.1.1.14). Catalysed by L-iditol 2-dehydrogenase: DI49_3165.

This pathway is Fructose and mannose metabolism - Saccharomyces eubayanus.
KEGG pathway seub00051
Class: Metabolism > Carbohydrate metabolism

Modules complete in this genome:
- GDP-Man biosynthesis, Man => GDP-Man (M01015)
- GDP-Man biosynthesis, Fru-6P => GDP-Man (M01000)
